L-valine biosynthesis in Colwellia psychrerythraea

Class: Amino-acid biosynthesis. Proteins placed by automatic annotation (unreviewed entries).

Sub-pathway: L-valine from pyruvate
Step 1 of 4: acetolactate synthase (EC 2.2.1.6). Genes: ND2E_0844 (A0A099K9F0), ND2E_0845 (A0A099KAQ9), ND2E_1762 (A0A099KY47)
  2 pyruvate + H(+) = (2S)-2-acetolactate + CO2 [RHEA:25249]
Step 2 of 4: ketol-acid reductoisomerase (NADP(+)) (EC 1.1.1.86); ketol-acid reductoisomerase [NAD(P)(+)] (EC 1.1.1.383). Genes: ilvC (ND2E_1759, A0A099KWK2)
  (2R)-2,3-dihydroxy-3-methylbutanoate + NADP(+) = (2S)-2-acetolactate + NADPH + H(+) [RHEA:22068]
  (2R,3R)-2,3-dihydroxy-3-methylpentanoate + NADP(+) = (S)-2-ethyl-2-hydroxy-3-oxobutanoate + NADPH + H(+) [RHEA:13493]
Step 3 of 4: dihydroxy-acid dehydratase (EC 4.2.1.9). Genes: ilvD (ND2E_1765, A0A099KVG7)
  (2R,3R)-2,3-dihydroxy-3-methylpentanoate = (S)-3-methyl-2-oxopentanoate + H2O [RHEA:27694]
  (2R)-2,3-dihydroxy-3-methylbutanoate = 3-methyl-2-oxobutanoate + H2O [RHEA:24809]
Step 4 of 4: branched-chain-amino-acid transaminase (EC 2.6.1.42). Genes: ilvE (ND2E_1764, A0A099KWK7)
  L-isoleucine + 2-oxoglutarate = (S)-3-methyl-2-oxopentanoate + L-glutamate [RHEA:24801]
  L-valine + 2-oxoglutarate = 3-methyl-2-oxobutanoate + L-glutamate [RHEA:24813]
  L-leucine + 2-oxoglutarate = 4-methyl-2-oxopentanoate + L-glutamate [RHEA:18321]
